Coenzyme A biosynthesis in Achromobacter insuavis

Class: Cofactor biosynthesis. Proteins placed by automatic annotation (unreviewed entries).

Sub-pathway: CoA from (R)-pantothenate
Step 1 of 5: pantothenate kinase (EC 2.7.1.33). Genes: coaX (LMG26845_01830, A0A6J4ZTB5)
  (R)-pantothenate + ATP = (R)-4'-phosphopantothenate + ADP + H(+) [RHEA:16373]
Step 3 of 5: phosphopantothenoylcysteine decarboxylase (EC 4.1.1.36); phosphopantothenate--cysteine ligase (CTP) (EC 6.3.2.5). Genes: coaBC (LMG26845_01225, A0A6J4ZK75)
  N-[(R)-4-phosphopantothenoyl]-L-cysteine + H(+) = (R)-4'-phosphopantetheine + CO2 [RHEA:16793]
  (R)-4'-phosphopantothenate + L-cysteine + CTP = N-[(R)-4-phosphopantothenoyl]-L-cysteine + CMP + diphosphate + H(+) [RHEA:19397]
Step 4 of 5: pantetheine-phosphate adenylyltransferase (EC 2.7.7.3). Genes: coaD (LMG26845_00916, A0A6J4ZJ82)
  (R)-4'-phosphopantetheine + ATP + H(+) = 3'-dephospho-CoA + diphosphate [RHEA:19801]
Step 5 of 5: dephospho-CoA kinase (EC 2.7.1.24). Genes: coaE_2 (LMG26845_04366, A0A6J5HW21)
  3'-dephospho-CoA + ATP = ADP + CoA + H(+) [RHEA:18245]
